Coenzyme metabolism > iron-sulfur cluster assembly machinery > mitochondrial ISC system > assembly phase > cysteine desulfurase (NFS1)
Medicago truncatula, MapMan bin assignment (PLAZA 5.0)

Identifier: 7.11.2.1.1
Parent bin: Coenzyme metabolism > iron-sulfur cluster assembly machinery > mitochondrial ISC system > assembly phase

Genes assigned to this bin (1):
- Medtr5g014820
